Pathway: Folate biosynthesis - Marinithermus hydrothermalis
KEGG pathway mhd00790
Organism: Marinithermus hydrothermalis (Prokaryotes > Bacteria > Deinococcota > Marinithermus)
Derived from the reference map by orthology, which does not show that the pathway is active here.
Class: Metabolism > Metabolism of cofactors and vitamins

## PreQ1 biosynthesis, GTP => 7-Aminomethyl-7-deazaguanine (module M00988, complete in this genome)
1) GTP => Formamidopyrimidine nucleoside triphosphate. GTP + H2O <=> Formamidopyrimidine nucleoside triphosphate (R00428, EC 3.5.4.16). Catalysed by GTP cyclohydrolase IA: Marky_0730.
2) Formamidopyrimidine nucleoside triphosphate => 2,5-Diaminopyrimidine nucleoside triphosphate. Formamidopyrimidine nucleoside triphosphate + H2O <=> 2,5-Diaminopyrimidine nucleoside triphosphate + Formate (R05046, EC 3.5.4.16). Catalysed by GTP cyclohydrolase IA: Marky_0730.
3) 2,5-Diaminopyrimidine nucleoside triphosphate <=> 2,5-Diamino-6-(5'-triphosphoryl-3',4'-trihydroxy-2'-oxopentyl)-amino-4-oxopyrimidine (R05048, EC 3.5.4.16). Catalysed by GTP cyclohydrolase IA: Marky_0730.
4) 2,5-Diamino-6-(5'-triphosphoryl-3',4'-trihydroxy-2'-oxopentyl)-amino-4-oxopyrimidine => 7,8-Dihydroneopterin 3'-triphosphate. 7,8-Dihydroneopterin 3'-triphosphate + H2O <=> 2,5-Diamino-6-(5'-triphosphoryl-3',4'-trihydroxy-2'-oxopentyl)-amino-4-oxopyrimidine (R04639, EC 3.5.4.16). Catalysed by GTP cyclohydrolase IA: Marky_0730.
5) 7,8-Dihydroneopterin 3'-triphosphate => 6-Carboxy-5,6,7,8-tetrahydropterin. 7,8-Dihydroneopterin 3'-triphosphate + H2O <=> 6-Carboxy-5,6,7,8-tetrahydropterin + Acetaldehyde + Triphosphate (R09959, EC 4.1.2.50). Catalysed by 6-pyruvoyltetrahydropterin/6-carboxytetrahydropterin synthase: Marky_0658.
6) 6-Carboxy-5,6,7,8-tetrahydropterin => 7-Carboxy-7-carbaguanine. 6-Carboxy-5,6,7,8-tetrahydropterin <=> 7-Carboxy-7-carbaguanine + Ammonia (R10002, EC 4.3.99.3). Catalysed by 7-carboxy-7-deazaguanine synthase: Marky_0657.
7) 7-Carboxy-7-carbaguanine => 7-Cyano-7-carbaguanine. 2 ATP + Ammonia + 7-Carboxy-7-carbaguanine <=> 2 AMP + 2 Diphosphate + 7-Cyano-7-carbaguanine (R09978, EC 6.3.4.20). Catalysed by 7-cyano-7-deazaguanine synthase: Marky_0656.
8) 7-Cyano-7-carbaguanine => 7-Aminomethyl-7-carbaguanine. 7-Aminomethyl-7-carbaguanine + 2 NADP+ <=> 7-Cyano-7-carbaguanine + 2 NADPH + 2 H+ (R07605, EC 1.7.1.13). Catalysed by 7-cyano-7-deazaguanine reductase: Marky_0781.

## Molybdenum cofactor biosynthesis, GTP => molybdenum cofactor (module M00880, complete in this genome)
1) GTP => (8S)-3',8-Cyclo-7,8-dihydroguanosine 5'-triphosphate. GTP + S-Adenosyl-L-methionine + Reduced acceptor <=> (8S)-3',8-Cyclo-7,8-dihydroguanosine 5'-triphosphate + 5'-Deoxyadenosine + L-Methionine + Acceptor (R09394, EC 4.1.99.22). Catalysed by GTP 3',8-cyclase: Marky_0066.
2) (8S)-3',8-Cyclo-7,8-dihydroguanosine 5'-triphosphate => Precursor Z. (8S)-3',8-Cyclo-7,8-dihydroguanosine 5'-triphosphate + H2O <=> Precursor Z + Diphosphate (R11372, EC 4.6.1.17). Catalysed by cyclic pyranopterin monophosphate synthase: Marky_2161.
3) Precursor Z => Molybdopterin. Precursor Z + 2 Thiocarboxy-[sulfur-carrier protein] <=> Molybdopterin + 2 Sulfur-carrier protein (R09395, EC 2.8.1.12). Catalysed by MoaE-MoaD fusion protein: Marky_0307.
4) Molybdopterin => Adenylated molybdopterin. ATP + Molybdopterin <=> Diphosphate + Adenylated molybdopterin (R09726, EC 2.7.7.75). Catalysed by molybdopterin adenylyltransferase: Marky_0063.
5) Adenylated molybdopterin => Molybdoenzyme molybdenum cofactor. Adenylated molybdopterin + Molybdate <=> Molybdoenzyme molybdenum cofactor + AMP + H2O (R09735, EC 2.10.1.1). Catalysed by molybdopterin molybdotransferase: Marky_0128.

## Tetrahydrofolate biosynthesis, GTP => THF (module M00126, partly present)
1) GTP => Formamidopyrimidine nucleoside triphosphate. Reaction R00428 (Marky_0730), as in step 1 of module M00988.
2) Formamidopyrimidine nucleoside triphosphate => 2,5-Diaminopyrimidine nucleoside triphosphate. Reaction R05046 (Marky_0730), as in step 2 of module M00988.
3) 2,5-Diaminopyrimidine nucleoside triphosphate => 2,5-Diamino-6-(5'-triphosphoryl-3',4'-trihydroxy-2'-oxopentyl)-amino-4-oxopyrimidine. Reaction R05048 (Marky_0730), as in step 3 of module M00988.
4) 2,5-Diamino-6-(5'-triphosphoryl-3',4'-trihydroxy-2'-oxopentyl)-amino-4-oxopyrimidine => 7,8-Dihydroneopterin 3'-triphosphate. Reaction R04639 (Marky_0730), as in step 4 of module M00988.
5) 7,8-Dihydroneopterin 3'-triphosphate => Dihydroneopterin phosphate. Reaction R04638. No gene is listed for this step.
6) Dihydroneopterin phosphate => 7,8-Dihydroneopterin. Reaction R04621. No gene is listed for this step.
7) 7,8-Dihydroneopterin => 6-(Hydroxymethyl)-7,8-dihydropterin. 7,8-Dihydroneopterin <=> Glycolaldehyde + 6-(Hydroxymethyl)-7,8-dihydropterin (R03504, EC 4.1.2.25). Catalysed by 7,8-dihydroneopterin aldolase/epimerase/oxygenase: Marky_0291.
8) 6-(Hydroxymethyl)-7,8-dihydropterin => 6-Hydroxymethyl-7,8-dihydropterin diphosphate. ATP + 6-(Hydroxymethyl)-7,8-dihydropterin <=> AMP + 6-Hydroxymethyl-7,8-dihydropterin diphosphate (R03503, EC 2.7.6.3). Catalysed by 2-amino-4-hydroxy-6-hydroxymethyldihydropteridine diphosphokinase: Marky_0290.
9) From the product of step 7: 6-(Hydroxymethyl)-7,8-dihydropterin => Dihydropteroate. 6-(Hydroxymethyl)-7,8-dihydropterin + 4-Aminobenzoate <=> Dihydropteroate + H2O (R03066, EC 2.5.1.15). Catalysed by dihydropteroate synthase: Marky_0292.
10) From the product of step 8: 6-Hydroxymethyl-7,8-dihydropterin diphosphate => Dihydropteroate. 6-Hydroxymethyl-7,8-dihydropterin diphosphate + 4-Aminobenzoate <=> Diphosphate + Dihydropteroate (R03067, EC 2.5.1.15). Catalysed by dihydropteroate synthase: Marky_0292.
11) Dihydropteroate => Dihydrofolate. ATP + Dihydropteroate + L-Glutamate <=> ADP + Orthophosphate + Dihydrofolate (R02237, EC 6.3.2.12, 6.3.2.17). Catalysed by dihydrofolate synthase / folylpolyglutamate synthase: Marky_0288, Marky_1009.
12) Dihydrofolate <=> Tetrahydrofolate. Reaction R00936 or R00939. No gene is listed for this step.

## Further reactions
GTP => 2,5-Diamino-6-(5-phospho-D-ribosylamino)pyrimidin-4(3H)-one. GTP + 4 H2O <=> Formate + 2,5-Diamino-6-(5-phospho-D-ribosylamino)pyrimidin-4(3H)-one + 2 Orthophosphate (R00425, EC 3.5.4.25). Catalysed by 3,4-dihydroxy 2-butanone 4-phosphate synthase / GTP cyclohydrolase II: Marky_1639.
7,8-Dihydroneopterin 3'-triphosphate => 6-Pyruvoyltetrahydropterin. 7,8-Dihydroneopterin 3'-triphosphate <=> 6-Pyruvoyltetrahydropterin + Triphosphate (R04286, EC 4.2.3.12). Catalysed by 6-pyruvoyltetrahydropterin/6-carboxytetrahydropterin synthase: Marky_0658.
7,8-Dihydroneopterin => 7,8-Dihydroxanthopterin. 7,8-Dihydroneopterin + Oxygen <=> 7,8-Dihydroxanthopterin + Formate + Glycolaldehyde (R11037, EC 1.13.11.81). Catalysed by 7,8-dihydroneopterin aldolase/epimerase/oxygenase: Marky_0291.
7,8-Dihydroneopterin <=> 7,8-Dihydromonapterin (R11073, EC 5.1.99.8). Catalysed by 7,8-dihydroneopterin aldolase/epimerase/oxygenase: Marky_0291.
Tetrahydrofolate <=> THF-L-glutamate. ATP + Tetrahydrofolate + L-Glutamate <=> ADP + Orthophosphate + THF-L-glutamate (R00942, EC 6.3.2.17). Catalysed by dihydrofolate synthase / folylpolyglutamate synthase: Marky_0288, Marky_1009.
4a-Hydroxytetrahydrobiopterin => Dihydrobiopterin. 4a-Hydroxytetrahydrobiopterin <=> Dihydrobiopterin + H2O (R04734, EC 4.2.1.96). Catalysed by 4a-hydroxytetrahydrobiopterin dehydratase: Marky_0775.
Molybdoenzyme molybdenum cofactor => Guanylyl molybdenum cofactor. Molybdoenzyme molybdenum cofactor + GTP <=> Guanylyl molybdenum cofactor + Diphosphate (R11581, EC 2.7.7.77). Catalysed by molybdenum cofactor guanylyltransferase: Marky_0585.
THF-polyglutamate <=> THF-polyglutamate. ATP + THF-polyglutamate(n) + L-Glutamate <=> ADP + Orthophosphate + THF-polyglutamate(n+1) (R04241, EC 6.3.2.17). Catalysed by dihydrofolate synthase / folylpolyglutamate synthase: Marky_0288, Marky_1009.

## Modules complete in this genome
Molybdenum cofactor biosynthesis, GTP => molybdenum cofactor (M00880)
PreQ1 biosynthesis, GTP => 7-Aminomethyl-7-deazaguanine (M00988)
